Multi-process regulation > Rop-GTPase regulatory system > ROP GTPase effector activities > GTPase effector (RIP)
Avicennia marina, MapMan bin assignment (PLAZA 5.0)

Identifier: 27.4.5.1
Parent bin: Multi-process regulation > Rop-GTPase regulatory system > ROP GTPase effector activities

Genes assigned to this bin (7):
- MSTRG.10298
- MSTRG.12848
- MSTRG.17858
- MSTRG.19139
- MSTRG.21148
- MSTRG.26725
- MSTRG.6718
